One subsystem of EMBL GEMs Paramesorhizobium deserti A 3 E, a genome-scale metabolic model of Paramesorhizobium deserti A 3 E: 6 reactions and 8 genes.
The model file names no subsystems; reactions are grouped by the subsystem or pathway that their identifiers have in BiGG, VMH, KEGG or MetaCyc, so a group may be only a fragment of its pathway.

1. Isocitrate lyase, EC 4.1.3.1
   Isocitrate → Glyoxylate + Succinate  (cytosol)
   Genes: WP_068879909.1

2. Malate synthase, EC 2.3.3.9
   Acetyl-CoA + Glyoxylate + H2O → CoA + H+ + L-Malate  (cytosol)
   Genes: WP_068882974.1

3. Malic enzyme (NADP), EC 1.1.1.40
   L-Malate + NADP+ → CO2 + NADPH + Pyruvate  (cytosol)
   Genes: WP_068880179.1 or WP_068882574.1

4. Inorganic diphosphatase, EC 3.6.1.1
   H2O + Diphosphate → H+ + 2 Phosphate  (cytosol)
   Genes: WP_068879795.1 or WP_068880700.1 or WP_068881418.1

5. Inorganic triphosphatase, EC 3.6.1.25
   H2O + Inorganic triphosphate → H+ + Phosphate + Diphosphate  (cytosol)
   Genes: WP_068879795.1 or WP_068881418.1

6. Phosphoenolpyruvate carboxykinase, EC 4.1.1.49
   ATP + Oxaloacetate → ADP + CO2 + Phosphoenolpyruvate  (cytosol)
   Genes: WP_068880564.1

Subsystem: Anaplerotic Reactions